Pathway: Valine, leucine and isoleucine degradation - Calliphora vicina (urban bluebottle blowfly)
KEGG pathway cvj00280
Organism: Calliphora vicina (urban bluebottle blowfly) (Eukaryotes > Animals > Insects > Diptera)
Genes are placed on KEGG's reference pathway by orthology. The organism may not use every step.
Only part of this genome's gene assignments is listed here.
Class: Metabolism > Amino acid metabolism

Leucine degradation, leucine => acetoacetate + acetyl-CoA (module M00036, complete in this genome):
Step 1: L-Leucine <=> 4-Methyl-2-oxopentanoate. L-Leucine + 2-Oxoglutarate <=> 4-Methyl-2-oxopentanoate + L-Glutamate (R01090, EC 2.6.1.42). Catalysed by branched-chain amino acid aminotransferase: Bcat (135957303).
Step 2: 4-Methyl-2-oxopentanoate + Enzyme N6-(lipoyl)lysine => [Dihydrolipoyllysine-residue (2-methylpropanoyl)transferase] S-(3-methylbutanoyl)dihydrolipoyllysine. 4-Methyl-2-oxopentanoate + Thiamin diphosphate <=> 3-Methyl-1-hydroxybutyl-ThPP + CO2 (R07601, EC 1.2.4.4). Catalysed by 2-oxoisovalerate dehydrogenase E1 component subunit alpha: BckdhA (135949274); 2-oxoisovalerate dehydrogenase E1 component subunit beta: BckdhB (135951588). Then: 3-Methyl-1-hydroxybutyl-ThPP + Enzyme N6-(lipoyl)lysine <=> [Dihydrolipoyllysine-residue (2-methylpropanoyl)transferase] S-(3-methylbutanoyl)dihydrolipoyllysine + Thiamin diphosphate (R07602, EC 1.2.4.4). Catalysed by 2-oxoisovalerate dehydrogenase E1 component subunit alpha: BckdhA; 2-oxoisovalerate dehydrogenase E1 component subunit beta: BckdhB.
Step 3: [Dihydrolipoyllysine-residue (2-methylpropanoyl)transferase] S-(3-methylbutanoyl)dihydrolipoyllysine => 3-Methylbutanoyl-CoA + Enzyme N6-(dihydrolipoyl)lysine. 3-Methylbutanoyl-CoA + Enzyme N6-(dihydrolipoyl)lysine <=> CoA + [Dihydrolipoyllysine-residue (2-methylpropanoyl)transferase] S-(3-methylbutanoyl)dihydrolipoyllysine (R04097, EC 2.3.1.168). Catalysed by 2-oxoisovalerate dehydrogenase E2 component (dihydrolipoyl transacylase): Dbct (135956500).
Step 4: Enzyme N6-(dihydrolipoyl)lysine => Enzyme N6-(lipoyl)lysine. Enzyme N6-(dihydrolipoyl)lysine + NAD+ <=> Enzyme N6-(lipoyl)lysine + NADH + H+ (R07618, EC 1.8.1.4). Catalysed by dihydrolipoyl dehydrogenase: 135955782.
Step 5: From the product of step 3: 3-Methylbutanoyl-CoA => 3-Methylcrotonyl-CoA. 3-Methylbutanoyl-CoA + FAD <=> 3-Methylcrotonyl-CoA + FADH2 (R04095, EC 1.3.8.7). Catalysed by acyl-CoA dehydrogenase: Mcad (135955847).
Step 6: 3-Methylcrotonyl-CoA => 3-Methylglutaconyl-CoA. ATP + 3-Methylcrotonyl-CoA + HCO3- <=> ADP + Orthophosphate + 3-Methylglutaconyl-CoA (R04138, EC 6.4.1.4). Catalysed by 3-methylcrotonyl-CoA carboxylase alpha subunit: Mccc1 (135949442); 3-methylcrotonyl-CoA carboxylase beta subunit: Mccc2 (135960153).
Step 7: 3-Methylglutaconyl-CoA <=> (S)-3-Hydroxy-3-methylglutaryl-CoA. (S)-3-Hydroxy-3-methylglutaryl-CoA <=> 3-Methylglutaconyl-CoA + H2O (R02085, EC 4.2.1.18). Catalysed by methylglutaconyl-CoA hydratase: 135953251.
Step 8: (S)-3-Hydroxy-3-methylglutaryl-CoA => Acetoacetate. (S)-3-Hydroxy-3-methylglutaryl-CoA <=> Acetyl-CoA + Acetoacetate (R01360, EC 4.1.3.4). Catalysed by hydroxymethylglutaryl-CoA lyase: Hmgcl (135951765).

Further reactions:
3-Methyl-2-oxobutanoic acid + Thiamin diphosphate => 2-Methyl-1-hydroxypropyl-ThPP. 3-Methyl-2-oxobutanoic acid + Thiamin diphosphate <=> 2-Methyl-1-hydroxypropyl-ThPP + CO2 (R07599, EC 1.2.4.4). Catalysed by 2-oxoisovalerate dehydrogenase E1 component subunit alpha: BckdhA; 2-oxoisovalerate dehydrogenase E1 component subunit beta: BckdhB.
2-Methyl-1-hydroxypropyl-ThPP + Enzyme N6-(lipoyl)lysine <=> [Dihydrolipoyllysine-residue (2-methylpropanoyl)transferase] S-(2-methylpropanoyl)dihydrolipoyllysine + Thiamin diphosphate (R07600, EC 1.2.4.4). Catalysed by 2-oxoisovalerate dehydrogenase E1 component subunit alpha: BckdhA; 2-oxoisovalerate dehydrogenase E1 component subunit beta: BckdhB.
(S)-3-Methyl-2-oxopentanoic acid + Thiamin diphosphate => 2-Methyl-1-hydroxybutyl-ThPP. (S)-3-Methyl-2-oxopentanoic acid + Thiamin diphosphate <=> 2-Methyl-1-hydroxybutyl-ThPP + CO2 (R07603, EC 1.2.4.4). Catalysed by 2-oxoisovalerate dehydrogenase E1 component subunit alpha: BckdhA; 2-oxoisovalerate dehydrogenase E1 component subunit beta: BckdhB.
Enzyme N6-(lipoyl)lysine + 2-Methyl-1-hydroxybutyl-ThPP => [Dihydrolipoyllysine-residue (2-methylpropanoyl)transferase] S-(2-methylbutanoyl)dihydrolipoyllysine + Thiamin diphosphate. 2-Methyl-1-hydroxybutyl-ThPP + Enzyme N6-(lipoyl)lysine <=> [Dihydrolipoyllysine-residue (2-methylpropanoyl)transferase] S-(2-methylbutanoyl)dihydrolipoyllysine + Thiamin diphosphate (R07604, EC 1.2.4.4). Catalysed by 2-oxoisovalerate dehydrogenase E1 component subunit alpha: BckdhA; 2-oxoisovalerate dehydrogenase E1 component subunit beta: BckdhB.
[Dihydrolipoyllysine-residue (2-methylpropanoyl)transferase] S-(2-methylbutanoyl)dihydrolipoyllysine => (S)-2-Methylbutanoyl-CoA + Enzyme N6-(dihydrolipoyl)lysine. (S)-2-Methylbutanoyl-CoA + Enzyme N6-(dihydrolipoyl)lysine <=> CoA + [Dihydrolipoyllysine-residue (2-methylpropanoyl)transferase] S-(2-methylbutanoyl)dihydrolipoyllysine (R03174, EC 2.3.1.168). Catalysed by 2-oxoisovalerate dehydrogenase E2 component (dihydrolipoyl transacylase): Dbct.
(S)-2-Methylbutanoyl-CoA => 2-Methylbut-2-enoyl-CoA. (S)-2-Methylbutanoyl-CoA + Acceptor <=> 2-Methylbut-2-enoyl-CoA + Reduced acceptor (R03172, EC 1.3.8.1, 1.3.8.5, 1.3.8.7). Catalysed by butyryl-CoA dehydrogenase: Arc42 (135953739); acyl-CoA dehydrogenase: Mcad; short-chain 2-methylacyl-CoA dehydrogenase: 135953876.
2-Methylbut-2-enoyl-CoA => (2S,3S)-3-Hydroxy-2-methylbutanoyl-CoA. (2S,3S)-3-Hydroxy-2-methylbutanoyl-CoA <=> 2-Methylbut-2-enoyl-CoA + H2O (R04204, EC 4.2.1.17). Catalysed by enoyl-CoA hydratase: 135960618, Echs1 (135960755); enoyl-CoA hydratase / long-chain 3-hydroxyacyl-CoA dehydrogenase: Mtpalpha (135952347).
(2S,3S)-3-Hydroxy-2-methylbutanoyl-CoA <=> 2-Methylacetoacetyl-CoA. (2S,3S)-3-Hydroxy-2-methylbutanoyl-CoA + NAD+ <=> 2-Methylacetoacetyl-CoA + NADH + H+ (R04203, EC 1.1.1.178, 1.1.1.35). Catalysed by 3-hydroxyacyl-CoA dehydrogenase / 3-hydroxy-2-methylbutyryl-CoA dehydrogenase: scu (135957095).
2-Methylacetoacetyl-CoA => Propanoyl-CoA + Acetyl-CoA. Propanoyl-CoA + Acetyl-CoA <=> CoA + 2-Methylacetoacetyl-CoA (R00927, EC 2.3.1.16). Catalysed by acetyl-CoA acyltransferase 2: yip2 (135950087); acetyl-CoA acyltransferase: Mtpbeta (135962453).
Acetyl-CoA <=> Acetoacetyl-CoA. 2 Acetyl-CoA <=> CoA + Acetoacetyl-CoA (R00238, EC 2.3.1.16, 2.3.1.9). Catalysed by acetyl-CoA C-acetyltransferase: Acat2 (135953374), Acat1 (135956594); acetyl-CoA acyltransferase 2: yip2; acetyl-CoA acyltransferase: Mtpbeta.
Acetyl-CoA + Acetoacetyl-CoA => (S)-3-Hydroxy-3-methylglutaryl-CoA. (S)-3-Hydroxy-3-methylglutaryl-CoA + CoA <=> Acetyl-CoA + H2O + Acetoacetyl-CoA (R01978, EC 2.3.3.10). Catalysed by hydroxymethylglutaryl-CoA synthase: Hmgs (135960469).
[Dihydrolipoyllysine-residue (2-methylpropanoyl)transferase] S-(2-methylpropanoyl)dihydrolipoyllysine => 2-Methylpropanoyl-CoA + Enzyme N6-(dihydrolipoyl)lysine. 2-Methylpropanoyl-CoA + Enzyme N6-(dihydrolipoyl)lysine <=> CoA + [Dihydrolipoyllysine-residue (2-methylpropanoyl)transferase] S-(2-methylpropanoyl)dihydrolipoyllysine (R02662, EC 2.3.1.168). Catalysed by 2-oxoisovalerate dehydrogenase E2 component (dihydrolipoyl transacylase): Dbct.
2-Methylpropanoyl-CoA => 2-Methylprop-2-enoyl-CoA. 2-Methylpropanoyl-CoA + Acceptor <=> 2-Methylprop-2-enoyl-CoA + Reduced acceptor (R02661, EC 1.3.8.1, 1.3.8.5, 1.3.8.7). Catalysed by butyryl-CoA dehydrogenase: Arc42; acyl-CoA dehydrogenase: Mcad; short-chain 2-methylacyl-CoA dehydrogenase: 135953876.
2-Methylprop-2-enoyl-CoA => (S)-3-Hydroxyisobutyryl-CoA. 2-Methylprop-2-enoyl-CoA + H2O <=> (S)-3-Hydroxyisobutyryl-CoA (R04224, EC 4.2.1.17). Catalysed by enoyl-CoA hydratase: 135960618, Echs1; enoyl-CoA hydratase / long-chain 3-hydroxyacyl-CoA dehydrogenase: Mtpalpha.
(S)-3-Hydroxyisobutyryl-CoA => (S)-3-Hydroxyisobutyrate. (S)-3-Hydroxyisobutyryl-CoA + H2O <=> CoA + (S)-3-Hydroxyisobutyrate (R05064, EC 3.1.2.4). Catalysed by 3-hydroxyisobutyryl-CoA hydrolase: Hibch (135964325).
(S)-3-Hydroxyisobutyrate <=> (S)-Methylmalonate semialdehyde. (S)-3-Hydroxyisobutyrate + NAD+ <=> (S)-Methylmalonate semialdehyde + NADH + H+ (R05066, EC 1.1.1.31). Catalysed by 3-hydroxyisobutyrate/3-hydroxypropionate dehydrogenase: 135960798.
(S)-Methylmalonate semialdehyde => Methylmalonate. (S)-Methylmalonate semialdehyde + NAD+ + H2O <=> Methylmalonate + NADH + H+ (R03869, EC 1.2.1.3). Catalysed by aldehyde dehydrogenase (NAD+): Aldh (135959900), 135963910; aldehyde dehydrogenase family 7 member A1: Aldh7A1 (135955885).
Methylmalonate => (R)-Methylmalonyl-CoA. Methylmalonate + CoA + ATP <=> (R)-Methylmalonyl-CoA + AMP + Diphosphate (R03383, EC 6.2.1.-). Catalysed by malonyl-CoA/methylmalonyl-CoA synthetase: Acsf3 (135959584).
3-Methylcrotonyl-CoA <=> 3-Hydroxyisovaleryl-CoA. 3-Hydroxyisovaleryl-CoA <=> 3-Methylcrotonyl-CoA + H2O (R04137, EC 4.2.1.17). Catalysed by enoyl-CoA hydratase: 135960618, Echs1; enoyl-CoA hydratase / long-chain 3-hydroxyacyl-CoA dehydrogenase: Mtpalpha.
Acetoacetate <=> Acetoacetyl-CoA. Succinyl-CoA + Acetoacetate <=> Succinate + Acetoacetyl-CoA (R00410, EC 2.8.3.5). Catalysed by 3-oxoacid CoA-transferase: SCOT (135954201).
L-Valine <=> 3-Methyl-2-oxobutanoic acid. L-Valine + 2-Oxoglutarate <=> 3-Methyl-2-oxobutanoic acid + L-Glutamate (R01214, EC 2.6.1.42). Catalysed by branched-chain amino acid aminotransferase: Bcat.
(R)-3-Amino-2-methylpropanoate <=> 2-Methyl-3-oxopropanoate. (R)-3-Amino-2-methylpropanoate + Pyruvate <=> 2-Methyl-3-oxopropanoate + L-Alanine (R02050, EC 2.6.1.40). Catalysed by alanine-glyoxylate transaminase / (R)-3-amino-2-methylpropionate-pyruvate transaminase: 135955983.
2-Methyl-3-oxopropanoate => Propanoyl-CoA. 2-Methyl-3-oxopropanoate + CoA + NAD+ <=> Propanoyl-CoA + CO2 + NADH + H+ (R00922, EC 1.2.1.27). Catalysed by malonate-semialdehyde dehydrogenase (acetylating) / methylmalonate-semialdehyde dehydrogenase: 135956661.
L-Isoleucine <=> (S)-3-Methyl-2-oxopentanoic acid. L-Isoleucine + 2-Oxoglutarate <=> (S)-3-Methyl-2-oxopentanoic acid + L-Glutamate (R02199, EC 2.6.1.42). Catalysed by branched-chain amino acid aminotransferase: Bcat.
L-3-Aminoisobutanoate <=> (S)-Methylmalonate semialdehyde. L-3-Aminoisobutanoate + 2-Oxoglutarate <=> (S)-Methylmalonate semialdehyde + L-Glutamate (R04188, EC 2.6.1.22). Catalysed by 4-aminobutyrate aminotransferase / (S)-3-amino-2-methylpropionate transaminase: Gabat (135959943).

Modules complete in this genome:
Leucine degradation, leucine => acetoacetate + acetyl-CoA (M00036)
